AMP biosynthesis via salvage pathway in Veillonella seminalis ACS-216-V-Col6b

Class: Purine metabolism. Proteins placed by automatic annotation (unreviewed entries).

Sub-pathway: AMP from ADP
Step 1 of 1: adenylate kinase (EC 2.7.4.3). Genes: adk (HMPREF9282_00774, K9DJJ1)
  AMP + ATP = 2 ADP [RHEA:12973]
